# Longevity regulating pathway - multiple species - Brettanomyces bruxellensis
KEGG pathway bbrx04213
Organism: Brettanomyces bruxellensis (Eukaryotes > Fungi > Ascomycetes > Pichiomycetes)
Derived from the reference map by orthology, which does not show that the pathway is active here.
Class: Organismal Systems > Aging

[Interactions and regulation (reference wiring, genes placed by orthology)]
3',5'-Cyclic AMP activates TPK2_1/TPK2_2.
SNF4 inhibits BRETT_003354 [MTOR]/BRETT_000684 [RAPTOR].
BRETT_001298 [GPR1] activates BRETT_000841 [KRAS].
BRETT_001298 [GPR1] indirectly activates SCH9.
BRETT_000841 [KRAS] activates BRETT_004826 [adenylate cyclase].
BRETT_004826 [adenylate cyclase] activates 3',5'-Cyclic AMP.
TPK2_1/TPK2_2 inhibits BRETT_003669 [RIM15].
SCH9 inhibits BRETT_003669 [RIM15].
BRETT_003354 [MTOR] activates SCH9 by phosphorylation.
BRETT_002789 [PNC1] indirectly activates BRETT_000046 [SIR2] group (BRETT_000046 [SIR2], BRETT_004580 [SIR2], BRETT_004786 [SIR2], BRETT_004816 [SIR2]).

[Genes]
BRETT_000841: uncharacterized protein [K07827]
TPK2_1 (BRETT_000744): cAMP-dependent protein kinase catalytic subunit [K04345; EC 2.7.11.11]
TPK2_2 (BRETT_003464): cAMP-dependent protein kinase catalytic subunit [K04345; EC 2.7.11.11]
BRETT_001718: uncharacterized protein [K04564; EC 1.15.1.1]
BRETT_002499: uncharacterized protein [K04564; EC 1.15.1.1]
SOD2 (BRETT_004852): Superoxide dismutase [Mn], mitochondrial [K04564; EC 1.15.1.1]
PXP9 (BRETT_003677): Peroxisomal catalase [K03781; EC 1.11.1.6]
BRETT_005074: uncharacterized protein [K08339]
SNF4 (BRETT_004494): AMP-activated serine/threonine-protein kinase regulatory subunit [K07200]
BRETT_003354: uncharacterized protein [K07203; EC 2.7.11.1]
BRETT_000684: uncharacterized protein [K07204]
SOD1 (BRETT_001716): Superoxide dismutase [Cu-Zn] [K04565; EC 1.15.1.1]
SSA2 (BRETT_001492): Hsp70 chaperone [K03283]
SSB1 (BRETT_003696): Heat shock protein ssb1 [K03283]
HSA1 (BRETT_004201): Heat shock protein 70 1 [K03283]
RPD3 (BRETT_003128): histone deacetylase [K06067; EC 3.5.1.98]
BRETT_001298: uncharacterized protein [K12762]
BRETT_004826: uncharacterized protein [K01768; EC 4.6.1.1]
BRETT_003669: uncharacterized protein [K12767; EC 2.7.11.36]
SCH9 (BRETT_004957): Serine/threonine-protein kinase [K19800; EC 2.7.11.1]
BRETT_002935: uncharacterized protein [K03695]
BRETT_003840: uncharacterized protein [K03695]
BRETT_002789: uncharacterized protein [K01440; EC 3.5.1.19]
BRETT_000046: uncharacterized protein [K11121; EC 2.3.1.286]
BRETT_004580: uncharacterized protein [K11121; EC 2.3.1.286]
BRETT_004786: uncharacterized protein [K11121; EC 2.3.1.286]
BRETT_004816: uncharacterized protein [K11121; EC 2.3.1.286]
